RNA biosynthesis > transcriptional activation > AP2/ERF superfamily > APD1 transcription factor
Arabidopsis thaliana, MapMan bin assignment (Mercator4 X4, Ensembl Plants 39)

Identifier: 15.7.7.4
Parent bin: RNA biosynthesis > transcriptional activation > AP2/ERF superfamily

Genes assigned to this bin (1):
- AT4G13040 (Integrase-type DNA-binding superfamily protein)
